Galactose metabolism in Qipengyuania marisflavi

Class: Carbohydrate metabolism. Proteins placed by automatic annotation (unreviewed entries).

Member: UDP-glucose--hexose-1-phosphate uridylyltransferase (EC 2.7.7.12). Genes: FEV51_11685 (A0A5S3P110)
  alpha-D-galactose 1-phosphate + UDP-alpha-D-glucose = alpha-D-glucose 1-phosphate + UDP-alpha-D-galactose [RHEA:13989]
Member: UDP-glucose 4-epimerase (EC 5.1.3.2). Genes: galE (FEV51_10300, A0A5S3P2J9)
  UDP-alpha-D-glucose = UDP-alpha-D-galactose [RHEA:22168]
